Gut microbiome atlas model msp_1123: Nicotinate and nicotinamide metabolism
Organism: unclassified Lachnospiraceae (metagenomic species pangenome msp_1123)
16 reactions.
The model file names no subsystems; reactions are grouped by the subsystem or pathway that their identifiers have in BiGG, VMH, KEGG or MetaCyc, so a group may be only a fragment of its pathway.

reaction | equation | compartment | EC | gene rule | PMID
NAD+ phosphohydrolase | H2O + NAD → AMP + Nicotinamide ribonucleotide | cytosol | 3.6.1.22, 3.6.1.9 | - | -
ATP:nicotinamide-nucleotide adenylyltransferase | ATP + Nicotinamide ribonucleotide ⇌ NAD + PPi | cytosol | 2.7.7.1, 2.7.7.18 | - | -
Nicotinamide-D-ribonucleotide amidohydrolase | H2O + Nicotinamide ribonucleotide → NH3 + Nicotinate ribonucleotide | cytosol | 3.5.1.42 | - | -
Nicotinate D-ribonucleotide:pyrophosphate phosphoribosyltransferase | PPi + Nicotinate ribonucleotide ⇌ H+ + PRPP + Niacin | cytosol | 2.4.2.11 | - | -
Nicotinate D-ribonucleoside:orthophosphate ribosyltransferase | Phosphate + Nicotinate D-ribonucleoside ⇌ Niacin + Ribose 1-phosphate | cytosol | 2.4.2.1 | - | -
N-Ribosylnicotinamide:orthophosphate ribosyltransferase | Phosphate + N-Ribosylnicotinamide ⇌ Nicotinamide + Ribose 1-phosphate | cytosol | 2.4.2.1 | - | -
Nicotinamide amidohydrolase | H2O + Nicotinamide → NH3 + Niacin | cytosol | 3.5.1.19 | - | -
ATP:nicotinamide-nucleotide adenylyltransferase | ATP + Nicotinate ribonucleotide ⇌ PPi + Deamido-NAD | cytosol | 2.7.7.1, 2.7.7.18 | - | -
Deamido-NAD+:L-glutamine amido-ligase (AMP-forming) | H2O + ATP + L-Glutamine + Deamido-NAD → NAD + PPi + AMP + L-Glutamate | cytosol | 6.3.5.1 | - | -
Deamino-NAD+ nucleotidohydrolase | H2O + Deamido-NAD → AMP + Nicotinate ribonucleotide | cytosol | 3.6.1.9, 3.6.1.22 | - | -
Nicotinate D-ribonucleotide phosphohydrolase | H2O + Nicotinate ribonucleotide → Phosphate + H+ + Nicotinate D-ribonucleoside | cytosol | 3.1.3.5 | - | -
Nicotinamide ribonucleotide phosphohydrolase | H2O + Nicotinamide ribonucleotide → Phosphate + H+ + N-Ribosylnicotinamide | cytosol | 3.1.3.5 | - | -
N-Ribosylnicotinamide ribohydrolase | H2O + N-Ribosylnicotinamide → H+ + D-Ribose + Nicotinamide | cytosol | 3.2.2.1 | - | -
ATP:NAD+ 2'-phosphotransferase | ATP + NAD → NADP + ADP | cytosol | 2.7.1.23 | - | -
L-aspartate oxidase | O2 + L-Aspartate → H2O2 + H+ + Iminoaspartate | cytosol | 1.4.3.16 | - | -
2,3-Dimethylmalate hydro-lyase | 2,3-Dimethylmalate ⇌ H2O + Dimethylmaleic acid | cytosol | 4.2.1.85 | - | -